Minicystis-rosea (paromita98/RECONSTRUCTION-OF-GENOME-SCALE-METABOLIC-MODEL): diacylglycerol and triacylglycerol biosynthesis
Organism: Minicystis rosea
55 reactions and 2 genes.

- H2O + Sphinganine 1-phosphate -> Phosphate + Sphinganine in the cytosol. 3-sn-phosphatidate phosphohydrolase (EC 3.1.3.4), no gene assigned.
- H2O + Sphingosine 1-phosphate -> H+ + Phosphate + Sphingoid in the cytosol. 3-sn-phosphatidate phosphohydrolase (EC 3.1.3.4), no gene assigned.
- H2O + Ceramide phosphate -> H+ + Phosphate + Ceramide in the cytosol. 3-sn-phosphatidate phosphohydrolase (EC 3.1.3.4), no gene assigned.
- H2O + 2-Acyl-1-alkyl-sn-glycero-3-phosphate -> H+ + Phosphate + 1-Alkyl-2-acylglycerol in the cytosol. 1-Alkyl-2-acyl-sn-glycero-3-phosphate phosphohydrolase (EC 3.1.3.4), no gene assigned.
- H2O + (2R)-2,3-bis(hexadecanoyloxy)propyl phosphate -> Phosphate + (2S)-3-hydroxypropane-1,2-diyl dihexadecanoate in the cytosol. phosphatidate phosphatase (EC 3.1.3.4), no gene assigned.
- H2O + 1,2-diacyl-sn-glycerol 3-phosphate -> H+ + Phosphate + 1,2-Diacyl-sn-glycerol in the cytosol. 1,2-Diacyl-sn-glycerol 3-phosphate phosphohydrolase (EC 3.1.3.4), no gene assigned.
- Acyl-CoA + 1,2-Diacyl-sn-glycerol -> H+ + CoA + Triglyceride in the cytosol. acyl-CoA:1,2-diacyl-sn-glycerol O-acyltransferase (EC 2.3.1.20, 2.3.1.124), encoded by NZ_CP016211_1_7965617_7967008.
- 1,2-Diacyl-sn-glycerol + Phospholipid <-> Triglyceride + Lysophospholipid in the cytosol. Phospholipid:1,2-diacyl-sn-glycerol O-acyltransferase (EC 2.3.1.158), no gene assigned.
- Acyl-CoA + 2-Acyl-sn-glycerol 3-phosphate -> H+ + CoA + 1,2-diacyl-sn-glycerol 3-phosphate in the cytosol. Acyl-CoA:2-acyl-sn-glycerol-3-phosphate O-acyltransferase (EC 2.3.1.51), no gene assigned.
- Glycerol-3-phosphate + Acyl-CoA -> CoA + 2-Acyl-sn-glycerol 3-phosphate in the cytosol. Acyl-CoA:sn-glycerol-3-phosphate 2-O-acyltransferase (EC 2.3.1.15), encoded by NZ_CP016211_1_11702411_11704309.
- H+ + Dodecanoyl-ACP + 1-dodecanoyl-sn-glycerol 3-phosphate -> ACP + 1,2-didodecanoyl-sn-glycerol 3-phosphate in the cytosol. 1-tetradecanoyl-sn-glycerol 3-phosphate O-acyltransferase (n-C12:0) (EC 2.3.1.51), no gene assigned.
- H+ + Myristoyl-ACP + 1-tetradecanoyl-sn-glycerol 3-phosphate <-> ACP + 1,2-ditetradecanoyl-sn-glycerol 3-phosphate in the cytosol. 1-tetradecanoyl-sn-glycerol 3-phosphate O-acyltransferase (n-C14:0) (EC 2.3.1.51), no gene assigned.
- Glycerol-3-phosphate + Myristoyl-ACP <-> ACP + 1-tetradecanoyl-sn-glycerol 3-phosphate in the cytosol. glycerol-3-phosphate acyltransferase (C14:0) (EC 2.3.1.15), encoded by NZ_CP016211_1_11702411_11704309.
- H+ + Myristoyl-CoA + 1-tetradecanoyl-sn-glycerol 3-phosphate -> CoA + 1,2-ditetradecanoyl-sn-glycerol 3-phosphate in the cytosol. myristoyl-1-acylglycerol-3-phosphate O-acyltransferase (EC 2.3.1.51), no gene assigned.
- H2O + 1,2-ditetradecanoyl-sn-glycerol 3-phosphate -> H+ + Phosphate + 1,2-Diacyl-sn-glycerol ditetradecanoyl in the cytosol. Phosphatidate phosphatase (n-C14:0) (EC 3.1.3.4), no gene assigned.
- H2O + 1,2-didodecanoyl-sn-glycerol 3-phosphate -> H+ + Phosphate + 1,2-Diacyl-sn-glycerol didodecanoyl in the cytosol. Phosphatidate phosphatase (n-C12:0) (EC 3.1.3.4), no gene assigned.
- Tetradecenoyl-ACP + 1-tetradec-7-enoyl-sn-glycerol 3-phosphate -> ACP + 1,2-ditetradec-7-enoyl-sn-glycerol 3-phosphate in the cytosol. 1-tetradec-7-enoyl-sn-glycerol 3-phosphate O-acyltransferase (n-C14:1) (EC 2.3.1.51), no gene assigned.
- H2O + 1,2-ditetradec-7-enoyl-sn-glycerol 3-phosphate -> H+ + Phosphate + 1,2-Diacyl-sn-glycerol ditetradec-7-enoyl in the cytosol. Phosphatidate phosphatase (n-C14:1) (EC 3.1.3.4), no gene assigned.
- Palmitoyl-ACP + 1-hexadecanoyl-sn-glycerol 3-phosphate -> ACP + 1,2-dihexadecanoyl-sn-glycerol 3-phosphate in the cytosol. 1-hexadecanoyl-sn-glycerol 3-phosphate O-acyltransferase (n-C16:0) (EC 2.3.1.51), no gene assigned.
- H2O + 1,2-dihexadecanoyl-sn-glycerol 3-phosphate -> H+ + Phosphate + 1,2-Diacyl-sn-glycerol dihexadecanoyl in the cytosol. Phosphatidate phosphatase (n-C16:0) (EC 3.1.3.4), no gene assigned.
- Hexadecenoyl-ACP + 1-hexadec-9-enoyl-sn-glycerol 3-phosphate -> ACP + 1,2-dihexadec-9-enoyl-sn-glycerol 3-phosphate in the cytosol. 1-hexadec-7-enoyl-sn-glycerol 3-phosphate O-acyltransferase (n-C16:1) (EC 2.3.1.51), no gene assigned.
- H2O + 1,2-dihexadec-9-enoyl-sn-glycerol 3-phosphate -> H+ + Phosphate + 1,2-Diacyl-sn-glycerol dihexadec-9-enoyl in the cytosol. Phosphatidate phosphatase (n-C16:1) (EC 3.1.3.4), no gene assigned.
- H+ + Octadecanoyl-ACP + 1-octadecanoyl-sn-glycerol 3-phosphate -> ACP + 1,2-dioctadecanoyl-sn-glycerol 3-phosphate in the cytosol. 1-octadecanoyl-sn-glycerol 3-phosphate O-acyltransferase (n-C18:0) (EC 2.3.1.51), no gene assigned.
- H2O + 1,2-dioctadecanoyl-sn-glycerol 3-phosphate -> H+ + Phosphate + 1,2-Diacyl-sn-glycerol dioctadecanoyl in the cytosol. Phosphatidate phosphatase (n-C18:0) (EC 3.1.3.4), no gene assigned.
- Octadecenoyl-ACP + 1-octadec-11-enoyl-sn-glycerol 3-phosphate -> ACP + 1,2-dioctadec-11-enoyl-sn-glycerol 3-phosphate in the cytosol. 1-octadec-7-enoyl-sn-glycerol 3-phosphate O-acyltransferase (n-C18:1) (EC 2.3.1.51), no gene assigned.
- H2O + 1,2-dioctadec-11-enoyl-sn-glycerol 3-phosphate -> H+ + Phosphate + 1,2-Diacyl-sn-glycerol dioctadec-11-enoyl in the cytosol. Phosphatidate phosphatase (n-C18:1) (EC 3.1.3.4), no gene assigned.
- Glycerol-3-phosphate + Dodecanoyl-ACP -> ACP + 1-dodecanoyl-sn-glycerol 3-phosphate in the cytosol. glycerol-3-phosphate acyltransferase (C12:0) (EC 2.3.1.15), encoded by NZ_CP016211_1_11702411_11704309.
- H+ + Glycerol-3-phosphate + Tetradecenoyl-ACP -> ACP + 1-tetradec-7-enoyl-sn-glycerol 3-phosphate in the cytosol. glycerol-3-phosphate acyltransferase (C14:1) (EC 2.3.1.15), encoded by NZ_CP016211_1_11702411_11704309.
- H+ + Glycerol-3-phosphate + Palmitoyl-ACP -> ACP + 1-hexadecanoyl-sn-glycerol 3-phosphate in the cytosol. glycerol-3-phosphate acyltransferase (C16:0) (EC 2.3.1.15), encoded by NZ_CP016211_1_11702411_11704309.
- CoA + 1-hexadecanoyl-sn-glycerol 3-phosphate -> H+ + Glycerol-3-phosphate + Palmitoyl-CoA in the cytosol. glycerol-3-phosphate: acyl-coa acyltransferase (16:0) (EC 2.3.1.15), encoded by NZ_CP016211_1_11702411_11704309.
- H+ + Glycerol-3-phosphate + Hexadecenoyl-ACP -> ACP + 1-hexadec-9-enoyl-sn-glycerol 3-phosphate in the cytosol. glycerol-3-phosphate acyltransferase (C16:1) (EC 2.3.1.15), encoded by NZ_CP016211_1_11702411_11704309.
- Glycerol-3-phosphate + Octadecanoyl-ACP -> ACP + 1-octadecanoyl-sn-glycerol 3-phosphate in the cytosol. glycerol-3-phosphate acyltransferase (C18:0) (EC 2.3.1.15), encoded by NZ_CP016211_1_11702411_11704309.
- H+ + strcoa + 1-octadecanoyl-sn-glycerol 3-phosphate -> CoA + 1,2-dioctadecanoyl-sn-glycerol 3-phosphate in the cytosol. stearoyl-1-acylglycerol-3-phosphate O-acyltransferase (EC 2.3.1.51), no gene assigned.
- H+ + Glycerol-3-phosphate + Octadecenoyl-ACP -> ACP + 1-octadec-11-enoyl-sn-glycerol 3-phosphate in the cytosol. glycerol-3-phosphate acyltransferase (C18:1) (EC 2.3.1.15), encoded by NZ_CP016211_1_11702411_11704309.
- Glycerol-3-phosphate + Myristoyl-CoA -> CoA + 1-tetradecanoyl-sn-glycerol 3-phosphate in the cytosol. myristoyl-glycerol-3-phosphate O-acyltransferase (EC 2.3.1.15), encoded by NZ_CP016211_1_11702411_11704309.
- Glycerol-3-phosphate + strcoa -> CoA + 1-octadecanoyl-sn-glycerol 3-phosphate in the cytosol. acyl-CoA:sn-glycerol-3-phosphate 1-O-acyltransferase (EC 2.3.1.15), encoded by NZ_CP016211_1_11702411_11704309.
- Glycerol-3-phosphate + fa11coa -> CoA + 1-isoheptadecanoyl-sn-glycerol 3-phosphate in the cytosol. isoheptadecanoyl-glycerol-3-phosphate O-acyltransferase (EC 2.3.1.15), encoded by NZ_CP016211_1_11702411_11704309.
- fa11coa + 1-isoheptadecanoyl-sn-glycerol 3-phosphate -> H+ + CoA + 1,2-diisoheptadecanoyl-sn-glycerol 3-phosphate in the cytosol. isoheptadecanoyl-1-acylglycerol-3-phosphate O-acyltransferase (EC 2.3.1.51), no gene assigned.
- H2O + 1,2-diisoheptadecanoyl-sn-glycerol 3-phosphate -> H+ + Phosphate + 1,2-Diisoheptadecanoyl-sn-glycerol in the cytosol. isoheptadecanoyl-phosphatidic acid phosphatase (EC 3.1.3.4), no gene assigned.
- Glycerol-3-phosphate + fa12coa -> CoA + 1-anteisoheptadecanoyl-sn-glycerol 3-phosphate in the cytosol. anteisoheptadecanoyl-glycerol-3-phosphate O-acyltransferase (EC 2.3.1.15), encoded by NZ_CP016211_1_11702411_11704309.
- fa12coa + 1-anteisoheptadecanoyl-sn-glycerol 3-phosphate -> H+ + CoA + 1,2-dianteisoheptadecanoyl-sn-glycerol 3-phosphate in the cytosol. anteisoheptadecanoyl-1-acylglycerol-3-phosphate O-acyltransferase (EC 2.3.1.51), no gene assigned.
- H2O + 1,2-dianteisoheptadecanoyl-sn-glycerol 3-phosphate -> H+ + Phosphate + 1,2-Dianteisoheptadecanoyl-sn-glycerol in the cytosol. anteisoheptadecanoyl-phosphatidic acid phosphatase (EC 3.1.3.4), no gene assigned.
- Glycerol-3-phosphate + fa1coa -> CoA + 1-isotetradecanoyl-sn-glycerol 3-phosphate in the cytosol. isotetradecanoyl-glycerol-3-phosphate O-acyltransferase (EC 2.3.1.15), encoded by NZ_CP016211_1_11702411_11704309.
- fa1coa + 1-isotetradecanoyl-sn-glycerol 3-phosphate -> H+ + CoA + 1,2-diisotetradecanoyl-sn-glycerol 3-phosphate in the cytosol. isotetradecanoyl-1-acylglycerol-3-phosphate O-acyltransferase (EC 2.3.1.51), no gene assigned.
- H2O + 1,2-diisotetradecanoyl-sn-glycerol 3-phosphate -> H+ + Phosphate + 1,2-Diisotetradecanoyl-sn-glycerol in the cytosol. isotetradecanoyl-phosphatidic acid phosphatase (EC 3.1.3.4), no gene assigned.
- Glycerol-3-phosphate + fa3coa -> CoA + 1-isopentadecanoyl-sn-glycerol 3-phosphate in the cytosol. isopentadecanoyl-glycerol-3-phosphate O-acyltransferase (EC 2.3.1.15), encoded by NZ_CP016211_1_11702411_11704309.
- fa3coa + 1-isopentadecanoyl-sn-glycerol 3-phosphate -> H+ + CoA + 1,2-diisopentadecanoyl-sn-glycerol 3-phosphate in the cytosol. isopentadecanoyl-1-acylglycerol-3-phosphate O-acyltransferase (EC 2.3.1.51), no gene assigned.
- H2O + 1,2-diisopentadecanoyl-sn-glycerol 3-phosphate -> H+ + Phosphate + 1,2-Diisopentadecanoyl-sn-glycerol in the cytosol. isopentadecanoyl-phosphatidic acid phosphatase (EC 3.1.3.4), no gene assigned.
- Glycerol-3-phosphate + fa4coa -> CoA + 1-anteisopentadecanoyl-sn-glycerol 3-phosphate in the cytosol. anteisopentadecanoyl-glycerol-3-phosphate O-acyltransferase (EC 2.3.1.15), encoded by NZ_CP016211_1_11702411_11704309.
- fa4coa + 1-anteisopentadecanoyl-sn-glycerol 3-phosphate -> H+ + CoA + 1,2-dianteisopentadecanoyl-sn-glycerol 3-phosphate in the cytosol. anteisopentadecanoyl-1-acylglycerol-3-phosphate O-acyltransferase (EC 2.3.1.51), no gene assigned.
- H2O + 1,2-dianteisopentadecanoyl-sn-glycerol 3-phosphate -> H+ + Phosphate + 1,2-Dianteisopentadecanoyl-sn-glycerol in the cytosol. anteisopentadecanoyl-phosphatidic acid phosphatase (EC 3.1.3.4), no gene assigned.
- Glycerol-3-phosphate + fa6coa -> CoA + 1-isohexadecanoyl-sn-glycerol 3-phosphate in the cytosol. isohexadecanoyl-glycerol-3-phosphate O-acyltransferase (EC 2.3.1.15), encoded by NZ_CP016211_1_11702411_11704309.
- fa6coa + 1-isohexadecanoyl-sn-glycerol 3-phosphate -> H+ + CoA + 1,2-diisohexadecanoyl-sn-glycerol 3-phosphate in the cytosol. isohexadecanoyl-1-acylglycerol-3-phosphate O-acyltransferase (EC 2.3.1.51), no gene assigned.
- H2O + 1,2-diisohexadecanoyl-sn-glycerol 3-phosphate -> H+ + Phosphate + 1,2-Diisohexadecanoyl-sn-glycerol in the cytosol. isohexadecanoyl-phosphatidic acid phosphatase (EC 3.1.3.4), no gene assigned.
- Palmitoyl-CoA + 1-hexadecanoyl-sn-glycerol 3-phosphate -> CoA + 1,2-dihexadecanoyl-sn-glycerol 3-phosphate in the cytosol. palmitoyl-1-acylglycerol-3-phosphate O-acyltransferase (EC 2.3.1.51), no gene assigned.

Genes: NZ_CP016211_1_7965617_7967008, NZ_CP016211_1_11702411_11704309